# Vesicle trafficking > endocytic trafficking > ESCRT-mediated sorting

Organism: Daucus carota
Source: MapMan bin assignment (PLAZA 5.0)

Vesicle trafficking > endocytic trafficking > ESCRT-mediated sorting > ESCRT-I complex (7):
- DCAR_003680
- DCAR_001965
- DCAR_004200
- DCAR_017653
- DCAR_020798
- DCAR_013848
- DCAR_008128

Vesicle trafficking > endocytic trafficking > ESCRT-mediated sorting > ESCRT-II complex (2):
DCAR_023093, DCAR_024956

Vesicle trafficking > endocytic trafficking > ESCRT-mediated sorting > ESCRT-III complex (17):
DCAR_000775, DCAR_001476, DCAR_003818, DCAR_004453, DCAR_007701, DCAR_010140, DCAR_011953, DCAR_011995, DCAR_012013, DCAR_013883, DCAR_015514, DCAR_016181, DCAR_018499, DCAR_018775, DCAR_020711, DCAR_023485, DCAR_024729

Vesicle trafficking > endocytic trafficking > ESCRT-mediated sorting > VPS4-VTA1 ESCRT-disassembly complex (4):
DCAR_006346, DCAR_012183, DCAR_016648, DCAR_022591

Vesicle trafficking > endocytic trafficking > ESCRT-mediated sorting > ESCRT-regulatory factor (ISTL) (15):
- DCAR_026318
- DCAR_014047
- DCAR_017918
- DCAR_007233
- DCAR_026726
- DCAR_019188
- DCAR_019540
- DCAR_012002
- DCAR_000621
- DCAR_023668
- DCAR_019987
- DCAR_028628
- DCAR_030159
- DCAR_028714
- DCAR_007562

Identifier: 22.4.1
Parent bin: Vesicle trafficking > endocytic trafficking
Child terms with annotated genes: Vesicle trafficking > endocytic trafficking > ESCRT-mediated sorting > ESCRT-I complex (7); Vesicle trafficking > endocytic trafficking > ESCRT-mediated sorting > ESCRT-II complex (2); Vesicle trafficking > endocytic trafficking > ESCRT-mediated sorting > ESCRT-III complex (17); Vesicle trafficking > endocytic trafficking > ESCRT-mediated sorting > VPS4-VTA1 ESCRT-disassembly complex (4); Vesicle trafficking > endocytic trafficking > ESCRT-mediated sorting > ESCRT-regulatory factor (ISTL) (15)
